EMBL GEMs Anaerocolumna aminovalerica DSM 1283, a genome-scale metabolic model of Anaerocolumna aminovalerica DSM 1283: subsystems with one or two reactions
The model file names no subsystems; reactions are grouped by the subsystem or pathway that their identifiers have in BiGG, VMH, KEGG or MetaCyc, so a group may be only a fragment of its pathway.

Aromatic Compounds Degradation, B Ketoadipate pathway
- Succinyl-CoA + 3-Oxoadipate -> 3-Oxoadipyl-CoA + Succinate in the cytosol. 3-oxoadipate CoA-transferase (EC 2.8.3.6), no gene assigned.

Benzoate degradation
- Coenzyme A + 3-Oxoadipyl-CoA -> Acetyl-CoA + Succinyl-CoA in the cytosol. 3-oxoadipyl-CoA thiolase (EC 2.3.1.174), encoded by WP_091688981.1.

Urea cycle and metabolism of amino groups
- 4-Aminobutanal + H2O + Nicotinamide adenine dinucleotide phosphate -> 4-Aminobutanoate + 2 H+ + Nicotinamide adenine dinucleotide phosphate - reduced in the cytosol. 4-Aminobutyraldehyde:NAD+ oxidoreductase (EC 1.2.1.3), encoded by WP_091687899.1.

Fatty Acid Degradation
- Crotonoyl-CoA + H+ + Nicotinamide adenine dinucleotide - reduced -> Butanoyl-CoA + Nicotinamide adenine dinucleotide in the cytosol. Acyl-CoA dehydrogenase (butanoyl-CoA) (EC 1.3.99.2), encoded by WP_091686105.1.
- H+ + Trans-Hex-2-enoyl-CoA + Nicotinamide adenine dinucleotide - reduced -> Hexanoyl-CoA (n-C6:0CoA) + Nicotinamide adenine dinucleotide in the cytosol. Acyl-CoA dehydrogenase (hexanoyl-CoA) (EC 1.3.1.44), encoded by WP_091686105.1.

Vitamins & Cofactor Biosynthesis
- Acyl carrier protein + H2O -> Apoprotein + H+ + Pantetheine 4'-phosphate in the cytosol. [acyl-carrier-protein] phosphodiesterase (EC 3.1.4.14), encoded by WP_091688640.1.

Nucleotide Metabolism
- AMP + Inorganic triphosphate <-> ADP + Diphosphate in the cytosol. Adenylate kinase (Inorganic triphosphate) (EC 2.7.4.3), encoded by WP_091687959.1.
- ATP + Ammonium + UTP -> ADP + CTP + 2 H+ + Phosphate in the cytosol. CTP synthase  NH3 (EC 6.3.4.2), encoded by WP_091684973.1.

Nucleotides
- DAMP + DATP <-> 2 DADP in the cytosol. Adenylate kinase (d form), encoded by WP_091687959.1.

IMP Biosynthesis
- 5-amino-1-(5-phospho-D-ribosyl)imidazole + CO2 <-> 5-amino-1-(5-phospho-D-ribosyl)imidazole-4-carboxylate + H+ in the cytosol. Phosphoribosylaminoimidazole carboxylase (EC 4.1.1.21), no gene assigned.

Sulfur metabolism
- Reduced FMN + O2 + Taurine -> Aminoacetaldehyde + FMN + H+ + H2O + Sulfite in the cytosol. FMNH2 dependent monooxygenase, no gene assigned.
- Aminoacetaldehyde + H2O + Nicotinamide adenine dinucleotide -> Glycine + 2 H+ + Nicotinamide adenine dinucleotide - reduced in the cytosol. Aminoacetaldehyde oxidation, encoded by WP_091687899.1.

beta-Alanine metabolism
- Beta-Alanine + Pyruvate <-> L-Alanine + Malonate semialdehyde in the cytosol. B alanine pyruvate aminotransferase (EC 2.6.1.18), no gene assigned.

Glycine, serine and threonine metabolism
- Betaine aldehyde + H2O + Nicotinamide adenine dinucleotide -> Glycine betaine + 2 H+ + Nicotinamide adenine dinucleotide - reduced in the cytosol. Betaine-aldehyde dehydrogenase (EC 1.2.1.8), no gene assigned.

Nitrogen metabolism
- ATP + CO2 + Ammonium <-> ADP + Carbamoyl phosphate + 2 H+ in the cytosol. Carbamate kinase (EC 2.7.2.2), encoded by WP_091685393.1.
- 3 Menaquinol 8 [cytosol] + 2 H+ [periplasm] + Nitrite [periplasm] -> 3 Menaquinone 8 [cytosol] + 2 H2O [periplasm] + Ammonium [periplasm]. Nitrite Reductase (Menaquinole-8, periplasm), no gene assigned.

Cellulose Metabolism
- Phosphate + Cellobiose <-> D-Glucose 1-phosphate + D-Glucose in the cytosol. Cellobiose phosphorylase (EC 2.4.1.20), encoded by WP_091686503.1.

Other Amino Acid Metabolism
- Choline + Nicotinamide adenine dinucleotide -> Betaine aldehyde + H+ + Nicotinamide adenine dinucleotide - reduced in the cytosol. Choline dehydrogenase (EC 1.1.1.1), encoded by WP_091688405.1 or WP_091689198.1.

Alternate Carbon and Nitrogen source, Amines and Polyamines Metabolism
- H2O + Choline sulfate -> Choline + H+ + Sulfate in the cytosol. CHOLINE-SULFATASE-RXN (EC 3.1.6.6), encoded by WP_091686591.1.

Folate biosynthesis
- Dihydroneopterin -> Glycolaldehyde + 2 Amino 4 hydroxy 6 hydroxymethyl 7 8 dihydropteridine in the cytosol. Dihydroneopterin aldolase, encoded by WP_091687100.1.
- 4-Aminobenzoate + 2 Amino 4 hydroxy 6 hydroxymethyl 7 8 dihydropteridine -> Dihydropteroate + H2O in the cytosol. Dihydropteroate synthase, encoded by WP_091687099.1.

Pyrimidine catabolism
- 5,6-dihydrouracil + H2O -> H+ + N-Carbamoyl-beta-alanine in the cytosol. Dihydropyrimidinase (5,6-dihydrouracil) (EC 3.5.2.2), encoded by WP_091686441.1.
- 2 H+ + H2O + N-Carbamoyl-beta-alanine -> Beta-Alanine + CO2 + Ammonium in the cytosol. B-ureidopropionase (EC 3.5.1.6), encoded by WP_091686517.1.

Polyprenyl Metabolism
- Farnesyl diphosphate + 7 Isopentenyl diphosphate -> 7 Diphosphate + All trans Decaprenyl diphosphate in the cytosol. Decaprenyl synthase (EC 2.5.1.91), no gene assigned.
- Isopentenyl diphosphate + All trans Decaprenyl diphosphate -> Diphosphate + Undecaprenyl diphosphate in the cytosol. Undecaprenyl-diphosphate synthase, encoded by WP_091688429.1.

Fatty acid activation
- ATP + Coenzyme A + Hexadecanoate (n-C16:0) -> AMP + Palmitoyl-CoA (n-C16:0CoA) + Diphosphate in the cytosol. Fatty acid  CoA ligase  hexadecanoate (EC 6.2.1.3), encoded by WP_091686700.1.
- ATP + Coenzyme A + Octanoate (n-C8:0) -> AMP + Octanoyl-CoA (n-C8:0CoA) + Diphosphate in the cytosol. Fatty-acid--CoA ligase (octanoate) (EC 6.2.1.3), encoded by WP_091686700.1.

Wood Ljungadhl Pathway
- CO2 + H+ + Ferredoxin (reduced form 4:2) -> Formate + Ferredoxin (oxidized form 4:2) in the cytosol. Formate Dehydrogenase(Ferredoxin dependent), encoded by WP_091684717.1.

Phosphate and sulfur
- O2 + Flavin mononucleotide reduced + Sulfoacetate -> FMN + Glyoxylate + H+ + H2O + Sulfite in the cytosol. FMN dependent monooxygenase  sulfoacetate, no gene assigned.

Membrane bioenergetics
- FMN + H+ + Nicotinamide adenine dinucleotide phosphate - reduced -> Nicotinamide adenine dinucleotide phosphate + Flavin mononucleotide reduced in the cytosol. FMN reductase  NADPH dependent, encoded by WP_091686122.1.

Glutamate metabolism
- ATP + L-Glutamate + Ammonium -> ADP + L-Glutamine + H+ + Phosphate in the cytosol. Glutamine synthetase (EC 6.3.1.2), encoded by WP_091683909.1 or WP_091684390.1.
- L-Glutamate + H2O + Nicotinamide adenine dinucleotide phosphate <-> 2-Oxoglutarate + H+ + Nicotinamide adenine dinucleotide phosphate - reduced + Ammonium in the cytosol. Glutamate dehydrogenase (NADP) (EC 1.4.1.4), encoded by WP_091686886.1.

Glucan Metabolism
- 3 H2O + Beta-1,3/1,4-glucan (Barley, n=4, Glc beta1->3,4 Glc) -> 4 D-Glucose in the cytosol. Glucan hydrolysis by beta-1,4- and beta-1,3 glucosidase, encoded by WP_091683447.1 or WP_091687132.1 or WP_091687816.1.
- 5 H2O + Beta-1,3/1,4-glucan (Barley, n=6, Glc beta1->3,4 Glc) -> 6 D-Glucose in the cytosol. Glucan hydrolysis by beta-1,4- and beta-1,3 glucosidase, encoded by WP_091683447.1 or WP_091687132.1 or WP_091687816.1.

Glyoxylate and dicarboxylate metabolism
- Glycolate + O2 -> Glyoxylate + Hydrogen peroxide in the cytosol. Glycolate oxidase (EC 1.1.3.15), encoded by WP_091683511.1.
- Glyoxylate + H2O + Nicotinamide adenine dinucleotide -> 2 H+ + Nicotinamide adenine dinucleotide - reduced + Oxalate in the cytosol. Glyoxylate oxidase, encoded by WP_091687899.1.

Glycogen Metabolism
- 1124 H2O + Glycogen (n=1500 repeat units) (glc alpha 1,4/6 glc) -> 750 D-Glucose + 375 Maltose in the extracellular space. Glycogen hydrolysis by samylases, encoded by WP_091687001.1.

Calvin cycle/Pentose phosphate pathway
- (R)-S-Lactoylglutathione <-> Reduced glutathione + Methylglyoxal in the cytosol. Glyoxalase I; Ni-dependent (EC 4.4.1.5), encoded by WP_091684142.1.

Glutathione metabolism
- 2 Reduced glutathione + Hydrogen peroxide -> Oxidized glutathione + 2 H2O in the cytosol. Glutathione peridoxase (EC 1.11.1.9), encoded by WP_091684574.1.

Nitrite metabolism
- 2 H+ + Nicotinamide adenine dinucleotide - reduced + Hydroxylamine -> H2O + Nicotinamide adenine dinucleotide + Ammonium in the cytosol. Hydroxylamine reductase (EC 1.7.99.1), encoded by WP_091685711.1.

Citrate cycle (TCA cycle)
- Isocitrate + Nicotinamide adenine dinucleotide <-> 2-Oxoglutarate + CO2 + Nicotinamide adenine dinucleotide - reduced in the cytosol. Isocitrate dehydrogenase (NAD) (EC 1.1.1.41), encoded by WP_091689267.1.

Laminarine Metabolism
- H2O + Laminaribiose -> 2 D-Glucose in the cytosol. Laminaribiase, encoded by WP_091683447.1 or WP_091687132.1.
- 14 H2O + Laminarin (n=30 repeat units, beta -1,3 glc) -> 15 Laminaribiose in the extracellular space. Laminarinase (extracellular), encoded by WP_091687816.1.

1 2 Propanediol Catabolism
- Coenzyme A + Nicotinamide adenine dinucleotide + Propanal <-> H+ + Nicotinamide adenine dinucleotide - reduced + Propanoyl-CoA in the cytosol. Methylmalonate-semialdehyde dehydrogenase (propanol) (EC 1.2.1.87), encoded by WP_091687216.1 or WP_091689178.1.

Inositol Metabolism
- Coenzyme A + Malonate semialdehyde + Nicotinamide adenine dinucleotide -> Acetyl-CoA + CO2 + Nicotinamide adenine dinucleotide - reduced in the cytosol. Methylmalonate-semialdehyde dehydrogenase (malonic semialdehyde) (EC 1.2.1.27), encoded by WP_091687216.1.

Propanoate metabolism
- Coenzyme A + Nicotinamide adenine dinucleotide + (S)-Methylmalonate semialdehyde -> CO2 + Nicotinamide adenine dinucleotide - reduced + Propanoyl-CoA in the cytosol. (S)-Methylmalonate semialdehyde:NAD+ oxidoreductase (CoA-propanoylating) (EC 1.2.1.27), encoded by WP_091687216.1.
- ATP + Bicarbonate + Propanoyl-CoA -> ADP + H+ + (S)-Methylmalonyl-CoA + Phosphate in the cytosol. Propionyl-CoA carboxylase (EC 6.4.1.3), encoded by WP_091684267.1.

Mannitol Metabolism
- Nicotinamide adenine dinucleotide + D-Mannitol -> D-Fructose + H+ + Nicotinamide adenine dinucleotide - reduced in the cytosol. Mannitol dehydrogenase (fructose) (EC 1.1.1.67), encoded by WP_091683423.1.
- Nicotinamide adenine dinucleotide + D-Mannitol <-> H+ + D-Mannose + Nicotinamide adenine dinucleotide - reduced in the cytosol. Mannitol dehydrogenase (EC 1.1.1.255), encoded by WP_091683423.1.

Nicotinate and nicotinamide metabolism
- H+ + Nicotinate + 5-Phospho-alpha-D-ribose 1-diphosphate -> Nicotinate D-ribonucleotide + Diphosphate in the cytosol. NAPRTase (EC 2.4.2.11), encoded by WP_091687317.1.

Biomass and maintenance functions
- ATP + H2O -> ADP + H+ + Phosphate in the cytosol. Nucleoside-triphosphatase (ATP) (EC 3.6.4.9), encoded by WP_091684489.1 or WP_091684971.1 or WP_091686265.1.
- ATP + H2O -> ADP + H+ + Phosphate in the cytosol. ATP maintenance requirement (EC 3.6.1.15, 3.6.1.3, 3.6.1.5), spontaneous (no gene).

Nitrate Reduction Pathway
- 5 H+ + Nitrite + 2 Ferredoxin (reduced form 4:2) -> H2O + 2 Ferredoxin (oxidized form 4:2) + Hydroxylamine in the cytosol. Nitrite Reductase (hydroxylamine forming), no gene assigned.

TCA cycle
- ATP + Bicarbonate + Pyruvate -> ADP + H+ + Oxaloacetate + Phosphate in the cytosol. Pyruvate carboxylase (EC 6.4.1.1), encoded by WP_091684265.1 or WP_091686425.1.

CoA Biosynthesis
- D-4'-Phosphopantothenate + ATP + L-Cysteine -> N-((R)-4-Phosphopantothenoyl)-L-cysteine + AMP + H+ + Diphosphate in the cytosol. 4'-Phosphopantothenate:L-cysteine ligase (EC 6.3.2.5), no gene assigned.

Raffinose Metabolism
- H2O + Raffinose -> D-Fructose + Melibiose in the cytosol. Raffinose hydrolyzing enzyme (EC 3.2.1.26), encoded by WP_091685461.1.

Alternate Carbon source
- H2O + Raffinose -> D-Fructose + Melibiose in the periplasm. Raffinose hydrolase (EC 3.2.1.26), encoded by WP_091685461.1.

Secondary transporters
- H+ [extracellular space] + D-Sorbitol [extracellular space] -> H+ [cytosol] + D-Sorbitol [cytosol]. D sorbitol transport in via proton symport, no gene assigned.

Glycogen and sucrose metabolism
- D-Fructose 6-phosphate + UDPglucose -> H+ + Sucrose 6-phosphate + UDP in the cytosol. Sucrose phosphate synthase (EC 2.4.1.14), encoded by WP_091685590.1.

Alanine, aspartate and glutamate metabolism
- Pyruvate + L-Serine <-> L-Alanine + Hydroxypyruvate in the cytosol. Serine-pyruvate aminotransferase (EC 2.6.1.51), no gene assigned.

Oxidoreduction of electron transfer metabolites
- H+ + Nicotinamide adenine dinucleotide phosphate - reduced + Succinyl-CoA <-> Coenzyme A + Nicotinamide adenine dinucleotide phosphate + Succinic semialdehyde in the cytosol. Succinyl-coA reductase (NADPH) (EC 1.2.1.76), encoded by WP_091684193.1.

Lipopolysaccharide biosynthesis
- DTDP-L-rhamnose + Nicotinamide adenine dinucleotide phosphate <-> DTDP-4-dehydro-6-deoxy-L-mannose + H+ + Nicotinamide adenine dinucleotide phosphate - reduced in the cytosol. DTDP-4-dehydrorhamnose reductase (EC 1.1.1.133), encoded by WP_091684652.1.

Cofactor and Prosthetic Group Metabolism
- Hydrogen peroxide + Reduced thioredoxin -> 2 H2O + Oxidized thioredoxin in the cytosol. Hydrogen peroxide reductase (thioredoxin) (EC 1.11.1.16), encoded by WP_091684574.1 or (WP_091686299.1 and WP_091687818.1).

Tryptophan metabolism
- 2-Oxoglutarate + L-Tryptophan <-> L-Glutamate + Indolepyruvate in the cytosol. Tryptophan transaminase (EC 2.6.1.27), encoded by WP_091684615.1 or WP_091688881.1.

Aminosugar metabolism
- H2O + UDP-N-acetyl-D-glucosamine -> N-Acetyl-D-mannosamine + H+ + UDP in the cytosol. UDP-N-acetyl-D-glucosamine 2-epimerase (Hydrolysis) (EC 5.1.3.7), encoded by WP_091684985.1 or WP_091686926.1.

Xylan Metabolism
- 2 H2O + Xylotriose <-> 3 D-Xylose in the cytosol. Exo-xylosidase, encoded by WP_091683447.1 or WP_091687132.1.
- H2O + Xylobiose <-> 2 D-Xylose in the cytosol. Exo-xylosidase, encoded by WP_091683447.1 or WP_091687132.1.